beta-Alanine metabolism - Uncinocarpus reesii
KEGG pathway ure00410
Organism: Uncinocarpus reesii (Eukaryotes > Fungi > Ascomycetes > Eurotiomycetes)
Projected from a reference pathway through KEGG orthologs, so not all of it need apply to this organism.
Class: Metabolism > Metabolism of other amino acids

Malonate semialdehyde pathway, propanoyl-CoA => acetyl-CoA (module M00013, complete in this genome):
(1) Propanoyl-CoA <=> Propenoyl-CoA. Propanoyl-CoA + Oxygen <=> Propenoyl-CoA + Hydrogen peroxide (R12356, EC 1.3.3.6). Catalysed by acyl-CoA oxidase: UREG_01105, UREG_05801, UREG_06826, UREG_06827.
(2) Propenoyl-CoA <=> 3-Hydroxypropionyl-CoA. 3-Hydroxypropionyl-CoA <=> Propenoyl-CoA + H2O (R03045, EC 4.2.1.17, 4.2.1.-). Catalysed by enoyl-CoA hydratase: UREG_01583; multifunctional beta-oxidation protein: UREG_02677.
(3) 3-Hydroxypropionyl-CoA <=> 3-Hydroxypropanoate. 3-Hydroxypropanoate + CoA <=> 3-Hydroxypropionyl-CoA + H2O (R03158, EC 3.1.2.4). Catalysed by 3-hydroxyisobutyryl-CoA hydrolase: UREG_05014.
(4) 3-Hydroxypropanoate <=> 3-Oxopropanoate. 3-Hydroxypropanoate + NAD+ <=> 3-Oxopropanoate + NADH + H+ (R01608, EC 1.1.1.59). Catalysed by 3-hydroxyisobutyrate/3-hydroxypropionate dehydrogenase: UREG_00163, UREG_03280.
(5) 3-Oxopropanoate => Acetyl-CoA. 3-Oxopropanoate + CoA + NAD+ <=> Acetyl-CoA + CO2 + NADH + H+ (R00705, EC 1.2.1.18, 1.2.1.27). Catalysed by malonate-semialdehyde dehydrogenase (acetylating) / methylmalonate-semialdehyde dehydrogenase: UREG_00620. Alternatively: 3-Oxopropanoate + CoA + NADP+ <=> Acetyl-CoA + CO2 + NADPH + H+ (R00706, EC 1.2.1.18). Catalysed by malonate-semialdehyde dehydrogenase (acetylating) / methylmalonate-semialdehyde dehydrogenase: UREG_00620.

Further reactions:
beta-Alanine <=> 3-Oxopropanoate. beta-Alanine + 2-Oxoglutarate <=> 3-Oxopropanoate + L-Glutamate (R00908, EC 2.6.1.19). Catalysed by 4-aminobutyrate aminotransferase / (S)-3-amino-2-methylpropionate transaminase: UREG_04369.
beta-Alanine => Pantothenate. ATP + (R)-Pantoate + beta-Alanine <=> AMP + Diphosphate + Pantothenate (R02473, EC 6.3.2.1). Catalysed by pantoate--beta-alanine ligase: UREG_00673.
L-Aspartate => beta-Alanine. L-Aspartate <=> beta-Alanine + CO2 (R00489, EC 4.1.1.15). Catalysed by glutamate decarboxylase: UREG_03016, UREG_06007, UREG_07483.
3-Aminopropanal => beta-Alanine. 3-Aminopropanal + NAD+ + H2O <=> beta-Alanine + NADH + H+ (R00904, EC 1.2.1.3). Catalysed by aldehyde dehydrogenase (NAD+): UREG_02786, UREG_04597, UREG_04722.
4-Aminobutyraldehyde => 4-Aminobutanoate. 4-Aminobutyraldehyde + NAD+ + H2O <=> 4-Aminobutanoate + NADH + H+ (R02549, EC 1.2.1.3). Catalysed by aldehyde dehydrogenase (NAD+): UREG_02786, UREG_04597, UREG_04722.
1,3-Diaminopropane => 3-Aminopropanal. 1,3-Diaminopropane + Oxygen + H2O <=> 3-Aminopropanal + Ammonia + Hydrogen peroxide (R03139, EC 1.4.3.21). Catalysed by primary-amine oxidase: UREG_00310, UREG_03616, UREG_04256, UREG_05400, UREG_07502.

Modules complete in this genome:
Malonate semialdehyde pathway, propanoyl-CoA => acetyl-CoA (M00013)
